A KEGG organism pathway
Organism: Triticum aestivum (bread wheat) (Eukaryotes > Plants > Monocots > Grass family)
The steps and any description are KEGG's general ones. This genome's genes are matched to them by orthology.

[Genes]
  123054497: cyclin-dependent kinase D-1 [K02202; EC 2.7.11.22, 2.7.11.23]
  123131446: cyclin-dependent kinase D-1-like [K02202; EC 2.7.11.22, 2.7.11.23]
  123181894: cyclin-dependent kinase D-1 [K02202; EC 2.7.11.22, 2.7.11.23]
  123042280: DNA polymerase epsilon catalytic subunit A-like isoform X1 [K02324; EC 2.7.7.7]
  123078194: DNA polymerase epsilon catalytic subunit A-like [K02324; EC 2.7.7.7]
  123180924: DNA polymerase epsilon catalytic subunit A-like isoform X1 [K02324; EC 2.7.7.7]
  123060456: DNA polymerase epsilon subunit B-like [K02325; EC 2.7.7.7]
  123068998: DNA polymerase epsilon subunit B-like [K02325; EC 2.7.7.7]
  123077528: DNA polymerase epsilon subunit B-like [K02325; EC 2.7.7.7]
  123087399: DNA polymerase epsilon subunit 3-like [K02326; EC 2.7.7.7]
  123090519: DNA polymerase epsilon subunit D-like [K02326; EC 2.7.7.7]
  123095584: DNA polymerase epsilon subunit 3-like isoform X1 [K02326; EC 2.7.7.7]
  123103240: uncharacterized protein LOC123103240 [K02326; EC 2.7.7.7]
  123133446: uncharacterized protein LOC123133446 isoform X1 [K02326; EC 2.7.7.7]
  123142405: DNA polymerase epsilon subunit 3-like [K02326; EC 2.7.7.7]
  123172744: uncharacterized protein LOC123172744 isoform X1 [K02326; EC 2.7.7.7]
  123086692: DNA polymerase delta catalytic subunit-like isoform X1 [K02327; EC 2.7.7.7]
  123091308: DNA polymerase delta catalytic subunit-like [K02327; EC 2.7.7.7]
  123096285: DNA polymerase delta catalytic subunit [K02327; EC 2.7.7.7]
  123093569: DNA polymerase delta small subunit-like [K02328]
  123098837: DNA polymerase delta small subunit [K02328]
  123105753: DNA polymerase delta small subunit [K02328]
  123047203: DNA polymerase I A, chloroplastic-like [K02335; EC 2.7.7.7]
  123055005: DNA polymerase I A, chloroplastic-like [K02335; EC 2.7.7.7]
  123147085: DNA polymerase I A, chloroplastic-like [K02335; EC 2.7.7.7]
  123156588: DNA polymerase I A, chloroplastic-like [K02335; EC 2.7.7.7]
  123190853: DNA polymerase I A, chloroplastic-like [K02335; EC 2.7.7.7]
  123047603: DNA-directed RNA polymerase II subunit RPB1-like [K03006; EC 2.7.7.6]
  123114040: DNA-directed RNA polymerase II subunit RPB1-like [K03006; EC 2.7.7.6]
  123114042: DNA-directed RNA polymerase II subunit RPB1-like [K03006; EC 2.7.7.6]
  123123534: DNA-directed RNA polymerase II subunit RPB1-like [K03006; EC 2.7.7.6]
  123123536: DNA-directed RNA polymerase II subunit RPB1-like [K03006; EC 2.7.7.6]
  123147362: DNA-directed RNA polymerase II subunit RPB1-like isoform X1 [K03006; EC 2.7.7.6]
  123155625: DNA-directed RNA polymerase II subunit RPB1-like [K03006; EC 2.7.7.6]
  123171586: DNA-directed RNA polymerase II subunit RPB1-like isoform X1 [K03006; EC 2.7.7.6]
  123191235: DNA-directed RNA polymerase II subunit RPB1-like [K03006; EC 2.7.7.6]
  123062427: DNA-directed RNA polymerases I, II, and III subunit RPABC5 isoform X1 [K03007]
  123071210: DNA-directed RNA polymerases I, II, and III subunit RPABC5 [K03007]
  123079565: DNA-directed RNA polymerases I, II, and III subunit RPABC5 [K03007]
  123102857: DNA-directed RNA polymerases I, II, and III subunit RPABC5 [K03007]
  123111008: DNA-directed RNA polymerases I, II, and III subunit RPABC5-like [K03007]
  123120037: DNA-directed RNA polymerases I, II, and III subunit RPABC5 [K03007]
  123039974: DNA-directed RNA polymerases II, IV and V subunit 11-like [K03008]
  123104182: DNA-directed RNA polymerases II, IV and V subunit 11-like [K03008]
  123112424: DNA-directed RNA polymerases II, IV and V subunit 11-like [K03008]
  123114249: DNA-directed RNA polymerases II, IV and V subunit 11-like [K03008]
  123121940: DNA-directed RNA polymerases II, IV and V subunit 11-like [K03008]
  123166456: DNA-directed RNA polymerases II, IV and V subunit 11-like [K03008]
  123045490: DNA-directed RNA polymerases II, IV and V subunit 12-like [K03009]
  123053337: DNA-directed RNA polymerases II, IV and V subunit 12 [K03009]
  123053691: DNA-directed RNA polymerases II, IV and V subunit 12 [K03009]
  123130272: DNA-directed RNA polymerases II, IV and V subunit 12 [K03009]
  123113196: DNA-directed RNA polymerase II subunit RPB2 [K03010; EC 2.7.7.6]
  123122719: DNA-directed RNA polymerase II subunit RPB2 [K03010; EC 2.7.7.6]
  123103287: DNA-directed RNA polymerases II, IV and V subunit 3-like [K03011]
  123111478: DNA-directed RNA polymerases II, IV and V subunit 3-like [K03011]
  123120651: DNA-directed RNA polymerases II, IV and V subunit 3-like [K03011]
  123149561: DNA-directed RNA polymerases II, IV and V subunit 3-like [K03011]
  123161911: DNA-directed RNA polymerases II, IV and V subunit 3-like [K03011]
  123170027: DNA-directed RNA polymerases II, IV and V subunit 3-like [K03011]
  123130172: DNA-directed RNA polymerases IV and V subunit 4-like isoform X1 [K03012]
  123131772: DNA-directed RNA polymerase II subunit 4-like [K03012]
  123135640: DNA-directed RNA polymerase II subunit 4-like [K03012]
  123135810: DNA-directed RNA polymerases IV and V subunit 4-like isoform X1 [K03012]
  123143224: DNA-directed RNA polymerase II subunit 4-like [K03012]
  123143340: DNA-directed RNA polymerases IV and V subunit 4-like isoform X1 [K03012]
  123045826: DNA-directed RNA polymerases II and IV subunit 5A-like [K03013]
  123045827: DNA-directed RNA polymerases II and IV subunit 5A-like [K03013]
  123045828: DNA-directed RNA polymerases II and IV subunit 5A-like [K03013]
  123053714: DNA-directed RNA polymerases II and IV subunit 5A-like [K03013]
  123053715: DNA-directed RNA polymerases II and IV subunit 5A-like [K03013]
  123053716: DNA-directed RNA polymerases II and IV subunit 5A-like [K03013]
  123062344: DNA-directed RNA polymerases II and IV subunit 5A-like [K03013]
  123071114: DNA-directed RNA polymerases II and IV subunit 5A-like [K03013]
  123079481: DNA-directed RNA polymerases II and IV subunit 5A-like [K03013]
  123086370: DNA-directed RNA polymerase V subunit 5A-like [K03013]
  123091673: DNA-directed RNA polymerase V subunit 5A-like [K03013]
  123096606: DNA-directed RNA polymerase V subunit 5A-like [K03013]
  123103030: DNA-directed RNA polymerases IV and V subunit 5B-like [K03013]
  123111219: DNA-directed RNA polymerases IV and V subunit 5B-like isoform X1 [K03013]
  123120306: DNA-directed RNA polymerases IV and V subunit 5B-like isoform X1 [K03013]
  123189587: DNA-directed RNA polymerases II and IV subunit 5A-like [K03013]
  123189588: DNA-directed RNA polymerases II and IV subunit 5A-like [K03013]
  123189589: DNA-directed RNA polymerases II and IV subunit 5A-like isoform X1 [K03013]
  123044209: DNA-directed RNA polymerases II, IV and V subunit 6A-like [K03014]
  123052087: DNA-directed RNA polymerases II, IV and V subunit 6A-like [K03014]
  123187944: DNA-directed RNA polymerases II, IV and V subunit 6A-like [K03014]
  123055038: DNA-directed RNA polymerase II subunit RPB7 [K03015]
  123132111: DNA-directed RNA polymerase II subunit RPB7 [K03015]
  123181946: DNA-directed RNA polymerase II subunit RPB7 [K03015]
  123043727: DNA-directed RNA polymerases II, IV and V subunit 8B-like [K03016]
  123051584: DNA-directed RNA polymerases II, IV and V subunit 8B-like [K03016]
  123082899: DNA-directed RNA polymerases II, IV and V subunit 8B-like [K03016]
  123164590: DNA-directed RNA polymerases II, IV and V subunit 8B-like isoform X1 [K03016]
  123187520: DNA-directed RNA polymerases II, IV and V subunit 8B-like [K03016]
  123044215: DNA-directed RNA polymerases II, IV and V subunit 9A-like [K03017]
  123052094: DNA-directed RNA polymerases II, IV and V subunit 9A-like [K03017]
  123100691: DNA-directed RNA polymerases II, IV and V subunit 9A-like [K03017]
  123102578: DNA-directed RNA polymerases II, IV and V subunit 9B [K03017]
  123106105: DNA-directed RNA polymerases II, IV and V subunit 9A-like [K03017]
  123110764: DNA-directed RNA polymerases II, IV and V subunit 9B [K03017]
  123119765: DNA-directed RNA polymerases II, IV and V subunit 9B [K03017]
  123187950: DNA-directed RNA polymerases II, IV and V subunit 9A-like [K03017]
  123063007: general transcription and DNA repair factor IIH subunit TFB1-1-like [K03141]
  123071897: general transcription and DNA repair factor IIH subunit TFB1-3-like [K03141]
  123080216: general transcription and DNA repair factor IIH subunit TFB1-1-like [K03141]
  123147380: general transcription and DNA repair factor IIH subunit TFB1-1-like [K03141]
  123156735: general transcription and DNA repair factor IIH subunit TFB1-1-like isoform X1 [K03141]
  123046000: general transcription factor IIH subunit 2-like [K03142]
  123053873: general transcription factor IIH subunit 2-like [K03142]
  123189742: general transcription factor IIH subunit 2-like [K03142]
  123131975: general transcription and DNA repair factor IIH subunit TFB4-like [K03143]
  123136014: general transcription and DNA repair factor IIH subunit TFB4-like [K03143]
  123143498: general transcription and DNA repair factor IIH subunit TFB4-like isoform X1 [K03143]
  123047439: general transcription and DNA repair factor IIH subunit TFB2-like isoform X1 [K03144]
  123055239: general transcription and DNA repair factor IIH subunit TFB2-like [K03144]
  123191074: general transcription and DNA repair factor IIH subunit TFB2-like [K03144]
  123060609: protein IWS1 homolog A-like [K03504]
  123069162: protein IWS1 homolog A-like isoform X1 [K03504]
  123077688: protein IWS1 homolog A-like [K03504]
  123050158: uncharacterized protein LOC123050158 isoform X1 [K03505]
  123063507: uncharacterized protein LOC123063507 [K03505]
  123104445: uncharacterized protein LOC123104445 [K03505]
  123112740: DNA polymerase delta subunit 4-like [K03505]
  123124400: DNA polymerase delta subunit 4-like [K03505]
  123124715: DNA polymerase delta subunit 4-like [K03505]
  123125017: DNA polymerase delta subunit 4-like [K03505]
  123125191: uncharacterized protein LOC123125191 [K03505]
  123126289: DNA polymerase delta subunit 4-like [K03505]
  123140641: uncharacterized protein LOC123140641 [K03505]
  123182664: uncharacterized protein LOC123182664 [K03505]
  123068146: RING-box protein 1-like [K03868; EC 2.3.2.32]
  123128144: E3 ubiquitin-protein ligase RBX1-like [K03868; EC 2.3.2.32]
  123137940: E3 ubiquitin-protein ligase RBX1-like [K03868; EC 2.3.2.32]
  123145238: E3 ubiquitin-protein ligase RBX1-like isoform X1 [K03868; EC 2.3.2.32]
  123172046: RING-box protein 1 [K03868; EC 2.3.2.32]
  123172497: RING-box protein 1-like [K03868; EC 2.3.2.32]
  123045996: proliferating cell nuclear antigen [K04802]
  123053869: proliferating cell nuclear antigen [K04802]
  123056953: proliferating cell nuclear antigen-like [K04802]
  123065556: proliferating cell nuclear antigen-like [K04802]
  123093897: proliferating cell nuclear antigen-like [K04802]
  123128871: proliferating cell nuclear antigen-like isoform X1 [K04802]
  123139393: proliferating cell nuclear antigen-like [K04802]
  123146016: proliferating cell nuclear antigen-like [K04802]
  123189740: proliferating cell nuclear antigen [K04802]
  123086938: cyclin-H1-1-like [K06634]
  123091038: cyclin-H1-1-like [K06634]
  123096046: cyclin-H1-1-like isoform X1 [K06634]
  123188763: uncharacterized protein LOC123188763 [K06634]
  123085080: replication protein A 70 kDa DNA-binding subunit B-like [K07466]
  123092976: replication protein A 70 kDa DNA-binding subunit B-like [K07466]
  123098249: replication protein A 70 kDa DNA-binding subunit B-like [K07466]
  123111083: replication protein A 70 kDa DNA-binding subunit C-like [K07466]
  123128602: replication protein A 70 kDa DNA-binding subunit A-like [K07466]
  123138475: replication protein A 70 kDa DNA-binding subunit A-like [K07466]
  123145722: replication protein A 70 kDa DNA-binding subunit A-like [K07466]
  123172141: replication protein A 70 kDa DNA-binding subunit C-like [K07466]
  123180384: replication protein A 70 kDa DNA-binding subunit C-like [K07466]
  123186983: replication protein A 70 kDa DNA-binding subunit C-like [K07466]
  123190781: replication protein A 70 kDa DNA-binding subunit C-like [K07466]
  123060019: DNA damage-binding protein 2-like [K10140]
  123068492: DNA damage-binding protein 2-like [K10140]
  123076991: DNA damage-binding protein 2-like [K10140]
  123062660: WD repeat-containing protein ATCSA-1-like isoform X1 [K10570]
  123071480: WD repeat-containing protein ATCSA-1-like isoform X1 [K10570]
  123079817: WD repeat-containing protein ATCSA-1-like isoform X1 [K10570]
  123105325: cullin-4-like [K10609]
  123113586: cullin-4-like [K10609]
  123123113: cullin-4-like [K10609]
  123061365: DNA damage-binding protein 1-like [K10610]
  123070718: DNA damage-binding protein 1 [K10610]
  123149625: DNA damage-binding protein 1-like [K10610]
  123183372: DNA damage-binding protein 1-like [K10610]
  123086684: replication protein A 32 kDa subunit B-like [K10739]
  123086766: replication protein A 32 kDa subunit B-like [K10739]
  123097005: replication protein A 32 kDa subunit B-like [K10739]
  123127691: replication protein A 32 kDa subunit B-like [K10739]
  123129156: replication protein A 32 kDa subunit A-like [K10739]
  123133337: uncharacterized protein LOC123133337 isoform X1 [K10739]
  123136291: uncharacterized protein LOC123136291 [K10739]
  123137578: replication protein A 32 kDa subunit B-like [K10739]
  123140070: replication protein A 32 kDa subunit A-like [K10739]
  123144900: replication protein A 32 kDa subunit B-like [K10739]
  123146332: replication protein A 32 kDa subunit A-like [K10739]
  123147332: replication protein A 32 kDa subunit B-like isoform X1 [K10739]
  123149194: uncharacterized protein LOC123149194 isoform X1 [K10739]
  123154325: replication protein A 32 kDa subunit B-like [K10739]
  123181452: replication protein A 32 kDa subunit B-like isoform X1 [K10739]
  123191627: replication protein A 32 kDa subunit B-like [K10739]
  123060954: replication protein A 14 kDa subunit-like [K10740]
  123061021: replication protein A 14 kDa subunit-like [K10740]
  123069552: replication protein A 14 kDa subunit-like isoform X1 [K10740]
  123069607: replication protein A 14 kDa subunit-like [K10740]
  123078038: replication protein A 14 kDa subunit-like [K10740]
  123078093: replication protein A 14 kDa subunit-like [K10740]
  123047568: DNA ligase 1-like [K10747; EC 6.5.1.1, 6.5.1.6, 6.5.1.7]
  123122620: DNA ligase 1-like [K10747; EC 6.5.1.1, 6.5.1.6, 6.5.1.7]
  123181261: DNA ligase 1-like [K10747; EC 6.5.1.1, 6.5.1.6, 6.5.1.7]
  123148292: replication factor C subunit 1-like [K10754]
  123162978: replication factor C subunit 1-like [K10754]
  123170123: replication factor C subunit 1-like [K10754]
  123046277: replication factor C subunit 4 [K10755]
  123054143: replication factor C subunit 4-like [K10755]
  123102840: replication factor C subunit 2-like [K10755]
  123111058: replication factor C subunit 2 [K10755]
  123120069: replication factor C subunit 2-like [K10755]
  123190036: replication factor C subunit 4 [K10755]
  123041941: replication factor C subunit 3-like [K10756]
  123054412: replication factor C subunit 3-like [K10756]
  123086388: replication factor C subunit 3-like isoform X1 [K10756]
  123100782: replication factor C subunit 3-like [K10756]
  123105353: replication factor C subunit 5-like [K10756]
  123108579: replication factor C subunit 3-like [K10756]
  123113618: replication factor C subunit 5-like [K10756]
  123123140: replication factor C subunit 5 [K10756]
  123125816: replication factor C subunit 5-like [K10756]
  123127401: replication factor C subunit 5-like [K10756]
  123128495: replication factor C subunit 3-like [K10756]
  123138373: replication factor C subunit 3 [K10756]
  123145624: replication factor C subunit 3-like [K10756]
  123181460: replication factor C subunit 5-like [K10756]
  123191859: replication factor C subunit 3-like [K10756]
  123150189: DNA repair protein RAD4-like isoform X1 [K10838]
  123160887: DNA repair protein RAD4-like [K10838]
  123165367: DNA repair protein RAD4-like isoform X1 [K10838]
  123103689: probable ubiquitin receptor RAD23 isoform X1 [K10839]
  123111926: probable ubiquitin receptor RAD23 isoform X1 [K10839]
  123121483: probable ubiquitin receptor RAD23 [K10839]
  123132493: ubiquitin receptor RAD23b-like [K10839]
  123136563: ubiquitin receptor RAD23b-like isoform X1 [K10839]
  123144071: ubiquitin receptor RAD23b-like [K10839]
  123149972: ubiquitin receptor RAD23d-like [K10839]
  123156729: ubiquitin receptor RAD23d-like [K10839]
  123164094: ubiquitin receptor RAD23d-like [K10839]
  123060201: DNA excision repair protein CSB-like [K10841]
  123068696: DNA excision repair protein CSB-like isoform X1 [K10841]
  123077208: DNA excision repair protein CSB-like [K10841]
  123152550: uncharacterized protein LOC123152550 [K10842]
  123160923: uncharacterized protein LOC123160923 isoform X1 [K10842]
  123167001: uncharacterized protein LOC123167001 [K10842]
  123061824: general transcription and DNA repair factor IIH helicase subunit XPB1-like [K10843; EC 5.6.2.4]
  123070515: general transcription and DNA repair factor IIH helicase subunit XPB1-like isoform X1 [K10843; EC 5.6.2.4]
  123078927: general transcription and DNA repair factor IIH helicase subunit XPB1-like [K10843; EC 5.6.2.4]
  123111455: general transcription and DNA repair factor IIH helicase subunit XPD-like [K10844; EC 5.6.2.3]
  123180416: general transcription and DNA repair factor IIH helicase subunit XPD-like [K10844; EC 5.6.2.3]
  123191077: general transcription and DNA repair factor IIH helicase subunit XPD-like [K10844; EC 5.6.2.3]
  123071586: general transcription and DNA repair factor IIH subunit TFB5-like [K10845]
  123084789: general transcription and DNA repair factor IIH subunit TFB5-like [K10845]
  123104723: general transcription and DNA repair factor IIH subunit TFB5-like [K10845]
  123179906: general transcription and DNA repair factor IIH subunit TFB5-like [K10845]
  123085004: DNA repair protein UVH3-like isoform X1 [K10846]
  123093064: DNA repair protein UVH3-like isoform X1 [K10846]
  123098344: DNA repair protein UVH3-like [K10846]
  123093980: DNA repair endonuclease UVH1-like isoform X1 [K10848; EC 3.1.-.-]
  123099175: DNA repair endonuclease UVH1-like [K10848; EC 3.1.-.-]
  123048899: DNA excision repair protein ERCC-1-like [K10849]
  123124394: DNA excision repair protein ERCC-1-like [K10849]
  123181345: DNA excision repair protein ERCC-1-like [K10849]
  123063339: UV-stimulated scaffold protein A homolog [K23720]
  123063348: UV-stimulated scaffold protein A homolog isoform X1 [K23720]
  123072321: UV-stimulated scaffold protein A homolog isoform X1 [K23720]
  123072323: UV-stimulated scaffold protein A homolog isoform X1 [K23720]
  123080552: UV-stimulated scaffold protein A homolog isoform X1 [K23720]
  123080577: UV-stimulated scaffold protein A homolog isoform X1 [K23720]

Name of this pathway: Nucleotide excision repair - Triticum aestivum (bread wheat)
KEGG pathway taes03420
Class: Genetic Information Processing > Replication and repair
